Gluconeogenesis in Streptomyces paromomycinus

Class: Carbohydrate biosynthesis. Proteins placed by automatic annotation (unreviewed entries).

Member: phosphoenolpyruvate carboxykinase (GTP) (EC 4.1.1.32). Genes: pckG (GKJPGBOP_03053, A0A401W263)
  oxaloacetate + GTP = phosphoenolpyruvate + GDP + CO2 [RHEA:10388]
Member: fructose-bisphosphatase (EC 3.1.3.11). Genes: GKJPGBOP_02991 (A0A401W1S7)
  beta-D-fructose 1,6-bisphosphate + H2O = beta-D-fructose 6-phosphate + phosphate [RHEA:11064]
Member: glucose-6-phosphate isomerase (EC 5.3.1.9). Genes: pgi2 (GKJPGBOP_06403, A0A401WBH8)
  alpha-D-glucose 6-phosphate = beta-D-fructose 6-phosphate [RHEA:11816]
Member: triose-phosphate isomerase (EC 5.3.1.1). Genes: GKJPGBOP_00945 (A0A401VW34), tpiA (GKJPGBOP_06400, A0A401WBK3)
  D-glyceraldehyde 3-phosphate = dihydroxyacetone phosphate [RHEA:18585]
